A KEGG organism pathway
Organism: Prevotella veroralis (Prokaryotes > Bacteria > Bacteroidota > Prevotella)
Derived from the reference map by orthology, which does not show that the pathway is active here.

Reaction sequence 1
(1) L-Glutamine => Carbamoyl phosphate. 2 ATP + L-Glutamine + HCO3- + H2O <=> 2 ADP + Orthophosphate + L-Glutamate + Carbamoyl phosphate (R00575, EC 6.3.5.5). Catalysed by carbamoyl-phosphate synthase large subunit: carB (J5A55_11145); carbamoyl-phosphate synthase small subunit: carA (J5A55_11150).
(2) Carbamoyl phosphate => N-Carbamoyl-L-aspartate. Carbamoyl phosphate + L-Aspartate <=> Orthophosphate + N-Carbamoyl-L-aspartate (R01397, EC 2.1.3.2). Catalysed by aspartate carbamoyltransferase catalytic subunit: pyrB (J5A55_11905); aspartate carbamoyltransferase regulatory subunit: J5A55_11915.
(3) N-Carbamoyl-L-aspartate <=> (S)-Dihydroorotate. (S)-Dihydroorotate + H2O <=> N-Carbamoyl-L-aspartate (R01993, EC 3.5.2.3). Catalysed by dihydroorotase: J5A55_02095.
(4) (S)-Dihydroorotate <=> Orotate. (S)-Dihydroorotate + NAD+ <=> Orotate + H+ + NADH (R01869, EC 1.3.1.14). Catalysed by dihydroorotate dehydrogenase electron transfer subunit: J5A55_02190; dihydroorotate dehydrogenase (NAD+) catalytic subunit: J5A55_02195.
(5) Orotate + 5-Phospho-alpha-D-ribose 1-diphosphate <=> Orotidine 5'-phosphate. Orotidine 5'-phosphate + Diphosphate <=> Orotate + 5-Phospho-alpha-D-ribose 1-diphosphate (R01870, EC 2.4.2.10). Catalysed by orotate phosphoribosyltransferase: J5A55_00830.
(6) Orotidine 5'-phosphate => UMP. Orotidine 5'-phosphate <=> UMP + CO2 (R00965, EC 4.1.1.23). Catalysed by orotidine-5'-phosphate decarboxylase: pyrF (J5A55_03415).

Reaction sequence 2 (genes listed for only part of it)
(1) UMP <=> UDP. ATP + UMP <=> ADP + UDP (R00158, EC 2.7.4.22). Catalysed by uridylate kinase: J5A55_06200.
(2) UDP <=> UTP. Reaction R00156. No gene is listed for this step.
(3) UTP => CTP. ATP + UTP + Ammonia <=> ADP + Orthophosphate + CTP (R00571, EC 6.3.4.2). Catalysed by CTP synthase: J5A55_09045. Alternatively: ATP + UTP + L-Glutamine + H2O <=> ADP + Orthophosphate + CTP + L-Glutamate (R00573, EC 6.3.4.2). Catalysed by CTP synthase: J5A55_09045.
(4) CTP <=> CDP. Reaction R00570. No gene is listed for this step.

Reaction sequence 3 (genes listed for only part of it)
(1) UDP => dUDP. dUDP + Thioredoxin disulfide + H2O <=> Thioredoxin + UDP (R02018, EC 1.17.4.1). Catalysed by ribonucleoside-diphosphate reductase alpha chain: J5A55_00035, J5A55_05900; ribonucleoside-diphosphate reductase beta chain: J5A55_00040.
(2) dUDP <=> dUTP. Reaction R02331. No gene is listed for this step.
(3) dUTP => dUMP. dUTP + H2O <=> dUMP + Diphosphate (R02100, EC 3.6.1.23). Catalysed by dUTP diphosphatase: dut (J5A55_00550).
(4) dUMP => dTMP. dUMP + 5,10-Methylenetetrahydrofolate <=> Dihydrofolate + dTMP (R02101, EC 2.1.1.45). Catalysed by thymidylate synthase: J5A55_11735.
(5) dTMP => dTDP. Reaction R02094. No gene is listed for this step.
(6) dTDP <=> dTTP. Reaction R02093. No gene is listed for this step.

Further reactions
3-Oxopropanoate => 3-Hydroxypropanoate. 3-Hydroxypropanoate + NADP+ <=> 3-Oxopropanoate + NADPH + H+ (R09289, EC 1.1.1.-). Catalysed by 3-hydroxy acid dehydrogenase / malonic semialdehyde reductase: J5A55_11715.
Uracil => UMP. UMP + Diphosphate <=> Uracil + 5-Phospho-alpha-D-ribose 1-diphosphate (R00966, EC 2.4.2.9). Catalysed by uracil phosphoribosyltransferase: upp (J5A55_00170).
UMP => Uridine. UMP + H2O <=> Uridine + Orthophosphate (R00963, EC 3.1.3.5). Catalysed by 5'-nucleotidase: J5A55_06410; 5'/3'-nucleotidase: surE (J5A55_01490).
Uridine => UMP. ATP + Uridine <=> ADP + UMP (R00964, EC 2.7.1.48). Catalysed by uridine kinase: J5A55_00240, udk (J5A55_05215).
Uridine => UMP. UTP + Uridine <=> UDP + UMP (R00967). Catalysed by uridine kinase: J5A55_00240, udk.
Uridine => UMP. GTP + Uridine <=> GDP + UMP (R00968, EC 2.7.1.48). Catalysed by uridine kinase: J5A55_00240, udk.
Uridine => UMP. ITP + Uridine <=> IDP + UMP (R00970). Catalysed by uridine kinase: J5A55_00240, udk.
Uridine <=> Uracil. Uridine + Orthophosphate <=> Uracil + alpha-D-Ribose 1-phosphate (R01876, EC 2.4.2.3). Catalysed by uridine phosphorylase: J5A55_09120.
Uridine => UMP. dGTP + Uridine <=> dGDP + UMP (R01880). Catalysed by uridine kinase: J5A55_00240, udk.
Uridine => UMP. dTTP + Uridine <=> dTDP + UMP (R02097). Catalysed by uridine kinase: J5A55_00240, udk.
Uridine => UMP. dCTP + Uridine <=> dCDP + UMP (R02327). Catalysed by uridine kinase: J5A55_00240, udk.
Uridine => UMP. dUTP + Uridine <=> dUDP + UMP (R02332). Catalysed by uridine kinase: J5A55_00240, udk.
dUMP => Deoxyuridine. dUMP + H2O <=> Deoxyuridine + Orthophosphate (R02102, EC 3.1.3.5). Catalysed by 5'-nucleotidase: J5A55_06410; 5'/3'-nucleotidase: surE.
Deoxyuridine => dUMP. ATP + Deoxyuridine <=> ADP + dUMP (R02099, EC 2.7.1.21). Catalysed by thymidine kinase: J5A55_06245.
Deoxyuridine <=> Uracil. Deoxyuridine + Orthophosphate <=> Uracil + 2-Deoxy-D-ribose 1-phosphate (R02484, EC 2.4.2.3). Catalysed by uridine phosphorylase: J5A55_09120.
dTMP => Thymidine. dTMP + H2O <=> Thymidine + Orthophosphate (R01569, EC 3.1.3.5). Catalysed by 5'-nucleotidase: J5A55_06410; 5'/3'-nucleotidase: surE.
Thymidine => dTMP. ATP + Thymidine <=> ADP + dTMP (R01567, EC 2.7.1.21). Catalysed by thymidine kinase: J5A55_06245.
dTTP => dTMP. dTTP + H2O <=> dTMP + Diphosphate (R11323, EC 3.6.1.-). Catalysed by nucleoside triphosphate pyrophosphatase: maf (J5A55_03735).
UTP => UMP. UTP + H2O <=> UMP + Diphosphate (R00662, EC 3.6.1.-). Catalysed by nucleoside triphosphate pyrophosphatase: maf.
UTP => dUTP. UTP + Formate <=> dUTP + CO2 + H2O (R11635, EC 1.1.98.6). Catalysed by ribonucleoside-triphosphate reductase (formate): nrdD (J5A55_11025).
CTP => CMP. CTP + H2O <=> CMP + Diphosphate (R00515, EC 3.6.1.-). Catalysed by nucleoside triphosphate pyrophosphatase: maf.
Cytidine => CMP. ATP + Cytidine <=> ADP + CMP (R00513, EC 2.7.1.48). Catalysed by uridine kinase: J5A55_00240, udk.
CMP => Cytidine. CMP + H2O <=> Cytidine + Orthophosphate (R00511, EC 3.1.3.5). Catalysed by 5'-nucleotidase: J5A55_06410; 5'/3'-nucleotidase: surE.
Cytidine => CMP. UTP + Cytidine <=> UDP + CMP (R00516). Catalysed by uridine kinase: J5A55_00240, udk.
CMP <=> CDP. ATP + CMP <=> ADP + CDP (R00512, EC 2.7.4.25). Catalysed by CMP/dCMP kinase: J5A55_11170.
CDP => dCDP. dCDP + Thioredoxin disulfide + H2O <=> Thioredoxin + CDP (R02024, EC 1.17.4.1). Catalysed by ribonucleoside-diphosphate reductase alpha chain: J5A55_00035, J5A55_05900; ribonucleoside-diphosphate reductase beta chain: J5A55_00040.
dCMP => dUMP. dCMP + H2O <=> dUMP + Ammonia (R01663, EC 3.5.4.12). Catalysed by dCMP deaminase: J5A55_08750.
dCMP => Deoxycytidine. dCMP + H2O <=> Deoxycytidine + Orthophosphate (R01664, EC 3.1.3.5). Catalysed by 5'-nucleotidase: J5A55_06410; 5'/3'-nucleotidase: surE.
Deoxycytidine => dCMP. ATP + Deoxycytidine <=> ADP + dCMP (R01666, EC 2.7.1.74). Catalysed by deoxyadenosine/deoxycytidine kinase: J5A55_10980, J5A55_10985.
dCMP <=> dCDP. ATP + dCMP <=> ADP + dCDP (R01665, EC 2.7.4.25). Catalysed by CMP/dCMP kinase: J5A55_11170.
Deoxycytidine => Deoxyuridine. Deoxycytidine + H2O <=> Deoxyuridine + Ammonia (R02485, EC 3.5.4.5). Catalysed by cytidine deaminase: cdd (J5A55_00225).
Cytidine => CMP. GTP + Cytidine <=> GDP + CMP (R00517, EC 2.7.1.48). Catalysed by uridine kinase: J5A55_00240, udk.
Cytidine => CMP. dATP + Cytidine <=> dADP + CMP (R01548). Catalysed by uridine kinase: J5A55_00240, udk.
Cytidine => Uridine. Cytidine + H2O <=> Uridine + Ammonia (R01878, EC 3.5.4.5). Catalysed by cytidine deaminase: cdd.
Cytidine => CMP. dGTP + Cytidine <=> dGDP + CMP (R02091). Catalysed by uridine kinase: J5A55_00240, udk.
Cytidine => CMP. dCTP + Cytidine <=> dCDP + CMP (R02371). Catalysed by uridine kinase: J5A55_00240, udk.
Cytidine => CMP. dUTP + Cytidine <=> dUDP + CMP (R02372). Catalysed by uridine kinase: J5A55_00240, udk.
CTP => dCTP. CTP + Formate <=> dCTP + CO2 + H2O (R11636, EC 1.1.98.6). Catalysed by ribonucleoside-triphosphate reductase (formate): nrdD.
2',3'-Cyclic UMP => 3'-UMP. 2',3'-Cyclic UMP + H2O <=> 3'-UMP (R03538, EC 3.1.4.16). Catalysed by 2',3'-cyclic-nucleotide 2'-phosphodiesterase / 3'-nucleotidase: J5A55_04515.
3'-UMP => Uridine. 3'-UMP + H2O <=> Uridine + Orthophosphate (R01877, EC 3.1.3.6). Catalysed by 2',3'-cyclic-nucleotide 2'-phosphodiesterase / 3'-nucleotidase: J5A55_04515; 5'/3'-nucleotidase: surE.
2',3'-Cyclic CMP => 3'-CMP. 2',3'-Cyclic CMP + H2O <=> 3'-CMP (R03929, EC 3.1.4.16). Catalysed by 2',3'-cyclic-nucleotide 2'-phosphodiesterase / 3'-nucleotidase: J5A55_04515.
3'-CMP => Cytidine. 3'-CMP + H2O <=> Cytidine + Orthophosphate (R02370, EC 3.1.3.6). Catalysed by 2',3'-cyclic-nucleotide 2'-phosphodiesterase / 3'-nucleotidase: J5A55_04515; 5'/3'-nucleotidase: surE.

Name of this pathway: Pyrimidine metabolism - Prevotella veroralis
KEGG pathway pvf00240
Class: Metabolism > Nucleotide metabolism

Modules complete in this genome
De novo pyrimidine biosynthesis, glutamine (+ PRPP) => UMP (M00051)
